Pyruvate oxidation in Flavonifractor plautii YL31

Genome GCF_001688625.2 (Clostridia); 8 of 10 orthologous groups present.

- AcoB, Pyruvate/2-oxoglutarate/acetoin dehydrogenase complex, dehydrogenase (E1) component, beta subunit (COG0022; EC 1.2.4.1): A4U99_RS07005 (WP_065534468.1, 326 aa), A4U99_RS13975 (WP_065535186.1, 327 aa)
  N(6)-[(R)-lipoyl]-L-lysyl-[protein] + pyruvate + H(+) = N(6)-[(R)-S(8)-acetyldihydrolipoyl]-L-lysyl-[protein] + CO2
- AceF, Pyruvate/2-oxoglutarate dehydrogenase complex, dihydrolipoamide acyltransferase (E2) component (COG0508; EC 2.3.1.12): A4U99_RS07010 (WP_065534469.1, 435 aa), A4U99_RS07015 (WP_065534470.1, 564 aa), A4U99_RS13970 (WP_065535185.1, 442 aa)
  N(6)-[(R)-dihydrolipoyl]-L-lysyl-[protein] + acetyl-CoA = N(6)-[(R)-S(8)-acetyldihydrolipoyl]-L-lysyl-[protein] + CoA
- PorA, Pyruvate:ferredoxin oxidoreductase or related 2-oxoacid:ferredoxin oxidoreductase, alpha subunit (COG0674; EC 1.2.7.1): A4U99_RS06045 (WP_065534359.1, 360 aa), A4U99_RS18100 (WP_024723883.1, 1211 aa)
  2 oxidized [2Fe-2S]-[ferredoxin] + pyruvate + CoA = 2 reduced [2Fe-2S]-[ferredoxin] + acetyl-CoA + CO2 + H(+)
- PorB, Pyruvate:ferredoxin oxidoreductase or related 2-oxoacid:ferredoxin oxidoreductase, beta subunit (COG1013; EC 1.2.7.1): A4U99_RS06040 (WP_024725259.1, 245 aa), A4U99_RS18100 (WP_024723883.1, 1211 aa)
  2 oxidized [2Fe-2S]-[ferredoxin] + pyruvate + CoA = 2 reduced [2Fe-2S]-[ferredoxin] + acetyl-CoA + CO2 + H(+)
- PorG, Pyruvate:ferredoxin oxidoreductase or related 2-oxoacid:ferredoxin oxidoreductase, gamma subunit (COG1014; EC 1.2.7.1): A4U99_RS06035 (WP_065534358.1, 182 aa), A4U99_RS18100 (WP_024723883.1, 1211 aa)
  2 oxidized [2Fe-2S]-[ferredoxin] + pyruvate + CoA = 2 reduced [2Fe-2S]-[ferredoxin] + acetyl-CoA + CO2 + H(+)
- AcoA, TPP-dependent pyruvate or acetoin dehydrogenase subunit alpha (COG1071; EC 1.2.4.1): A4U99_RS07000 (WP_065534467.1, 324 aa), A4U99_RS13980 (WP_065535800.1, 302 aa)
  N(6)-[(R)-lipoyl]-L-lysyl-[protein] + pyruvate + H(+) = N(6)-[(R)-S(8)-acetyldihydrolipoyl]-L-lysyl-[protein] + CO2
- PorD, Pyruvate:ferredoxin oxidoreductase or related 2-oxoacid:ferredoxin oxidoreductase, delta subunit (COG1144; EC 1.2.7.1): A4U99_RS17040 (WP_007490213.1, 507 aa), A4U99_RS18100 (WP_024723883.1, 1211 aa)
  2 oxidized [2Fe-2S]-[ferredoxin] + pyruvate + CoA = 2 reduced [2Fe-2S]-[ferredoxin] + acetyl-CoA + CO2 + H(+)
- PflD, Pyruvate-formate lyase (COG1882; EC 2.3.1.54): A4U99_RS00760 (WP_065533770.1, 834 aa)
  formate + acetyl-CoA = pyruvate + CoA
Not found in this genome: AceE (COG2609), PDC1 (COG3961)
